Pathway: Penicillin and cephalosporin biosynthesis - Streptomyces solicamelliae
KEGG pathway ssoc00311
Organism: Streptomyces solicamelliae (Prokaryotes > Bacteria > Actinomycetota > Streptomyces)
The steps and any description are KEGG's general ones. This genome's genes are matched to them by orthology.
Class: Metabolism > Biosynthesis of other secondary metabolites

Penicillins (Penams) and cephalosporins (cephems) are beta-lactam antibiotics containing 6-aminopenicillanate (6-APA) and 7-aminocephalosporanate (7-ACA) nuclei, respectively. 6-APA and 7-ACA are key intermediates for a variety of semisynthetic penicillin and cephalosporin derivatives. Penicillins are produced only by fungi, while cephalosporins (including cephamycins) are produced by fungi and bacteria. Both antibiotics are synthesized from L-2-aminoadipate, L-cysteine and L-valine through a common pathway. It starts with the condensation of these three amino acids by the non-ribosomal peptide synthetase to form the tripeptide delta-(L-2-aminoadipyl)-L-cysteinyl-D-valine (ACV). The linear ACV tripeptide is then converted to bicyclic isopenicillin N by isopenicillin N synthase, in which the beta-lactam ring is formed. Isopenicillin N is the branch point of penicillin and cephalosporin pathways.

## Reactions
  Penicillin => 6-Aminopenicillanate. Penicillin + H2O <=> Carboxylate + 6-Aminopenicillanate (R02170, EC 3.5.1.11). Catalysed by penicillin G amidase: ABZO31_06985, ABZO31_13640.
  Penicillin => Penicilloic acid. Penicillin + H2O <=> Penicilloic acid (R06363, EC 3.5.2.6). Catalysed by beta-lactamase class A: bla (ABZO31_30525).
